UMP biosynthesis via de novo pathway in Candidatus Providencia siddallii

Class: Pyrimidine metabolism. Proteins placed by automatic annotation (unreviewed entries).

Sub-pathway: (S)-dihydroorotate from bicarbonate
Step 1 of 3: carbamoyl-phosphate synthase (glutamine-hydrolyzing) (EC 6.3.5.5); glutaminase (EC 3.5.1.2). Genes: carA (SOFFGTOCOR_0042, A0A0M6W6N1)
  hydrogencarbonate + L-glutamine + 2 ATP + H2O = carbamoyl phosphate + L-glutamate + 2 ADP + phosphate + 2 H(+) [RHEA:18633]
  L-glutamine + H2O = L-glutamate + NH4(+) [RHEA:15889]
Step 1 of 3: carbamoyl-phosphate synthase (glutamine-hydrolyzing) (EC 6.3.5.5); carbamoyl-phosphate synthase (ammonia) (EC 6.3.4.16). Genes: carB (SOFFGTOCOR_0043, A0A0M6W6K3)
  hydrogencarbonate + L-glutamine + 2 ATP + H2O = carbamoyl phosphate + L-glutamate + 2 ADP + phosphate + 2 H(+) [RHEA:18633]
  hydrogencarbonate + NH4(+) + 2 ATP = carbamoyl phosphate + 2 ADP + phosphate + 2 H(+) [RHEA:18029]
Step 2 of 3: aspartate carbamoyltransferase (EC 2.1.3.2). Genes: pyrB (SOFFGTOCOR_0031, A0A0M6W804)
  carbamoyl phosphate + L-aspartate = N-carbamoyl-L-aspartate + phosphate + H(+) [RHEA:20013]
Step 3 of 3: dihydroorotase (EC 3.5.2.3). Genes: pyrC (SOFFGTOCOR_0287, A0A0M6W740)
  (S)-dihydroorotate + H2O = N-carbamoyl-L-aspartate + H(+) [RHEA:24296]

Sub-pathway: orotate from (S)-dihydroorotate (quinone route)
Step 1 of 1: dihydroorotate dehydrogenase (quinone) (EC 1.3.5.2). Genes: pyrD (SOFFGTOCOR_0338, A0A0M6W7K5)
  (S)-dihydroorotate + a quinone = orotate + a quinol [RHEA:30187]

Sub-pathway: UMP from orotate
Step 1 of 2: orotate phosphoribosyltransferase (EC 2.4.2.10). Genes: pyrE (SOFFGTOCOR_0596, A0A0M6WAK7)
  orotidine 5'-phosphate + diphosphate = orotate + 5-phospho-alpha-D-ribose 1-diphosphate [RHEA:10380]
Step 2 of 2: orotidine-5'-phosphate decarboxylase (EC 4.1.1.23). Genes: pyrF (SOFFGTOCOR_0460, A0A0M6W7Q1)
  orotidine 5'-phosphate + H(+) = UMP + CO2 [RHEA:11596]
